A KEGG organism pathway
Organism: Polistes fuscatus (common paper wasp) (Eukaryotes > Animals > Insects > Hymenoptera)
The steps and any description are KEGG's general ones. This genome's genes are matched to them by orthology.

## Reactions
CDP-choline => Phosphatidylcholine. CDP-choline + 1,2-Diacyl-sn-glycerol <=> CMP + Phosphatidylcholine (R01321, EC 2.7.8.2). Catalysed by choline/ethanolamine phosphotransferase: bbc (122523917).
CDP-ethanolamine => Phosphatidylethanolamine. CDP-ethanolamine + 1,2-Diacyl-sn-glycerol <=> CMP + Phosphatidylethanolamine (R02057, EC 2.7.8.1). Catalysed by choline/ethanolamine phosphotransferase: bbc.
Phosphatidate => 1,2-Diacyl-sn-glycerol. Phosphatidate + H2O <=> 1,2-Diacyl-sn-glycerol + Orthophosphate (R02239, EC 3.1.3.4). Catalysed by phospholipid phosphatase: 122516084, wun (122518589); phosphatidate phosphatase LPIN: Lpin (122518068); diacylglycerol diphosphate phosphatase / phosphatidate phosphatase: 122526561.
1,2-Diacyl-sn-glycerol => Phosphatidate. ATP + 1,2-Diacyl-sn-glycerol <=> ADP + Phosphatidate (R02240, EC 2.7.1.107). Catalysed by diacylglycerol kinase (ATP): rdgA (122513297), Dgkepsilon (122516399), 122521312, Dgk (122522581).
sn-Glycerol 3-phosphate <=> Glycerone phosphate. sn-Glycerol 3-phosphate + NAD+ <=> Glycerone phosphate + NADH + H+ (R00842, EC 1.1.1.8). Catalysed by glycerol-3-phosphate dehydrogenase (NAD+): Gpdh1 (122525099), 122525239.
Glycerone phosphate => Acylglycerone phosphate. Acyl-CoA + Glycerone phosphate <=> CoA + Acylglycerone phosphate (R01013, EC 2.3.1.42). Catalysed by glyceronephosphate O-acyltransferase: Dhap-at (122521124).
1-Acyl-sn-glycerol 3-phosphate => Phosphatidate. Phosphatidate + CoA <=> 1-Acyl-sn-glycerol 3-phosphate + Acyl-CoA (R02241, EC 2.3.1.51). Catalysed by lysophosphatidate acyltransferase: Agpat1 (122523030); lysocardiolipin and lysophospholipid acyltransferase: 122519803; lysophospholipid acyltransferase 1/2: oys (122526769); lysophosphatidic acid acyltransferase / lysophosphatidylinositol acyltransferase: 122518696.
sn-Glycerol 3-phosphate <=> Glycerone phosphate. sn-Glycerol 3-phosphate + FAD <=> Glycerone phosphate + FADH2 (R00848, EC 1.1.5.3). Catalysed by glycerol-3-phosphate dehydrogenase: Gpo1 (122523366).
sn-Glycerol 3-phosphate => 1-Acyl-sn-glycerol 3-phosphate. sn-Glycerol 3-phosphate + Acyl-CoA <=> 1-Acyl-sn-glycerol 3-phosphate + CoA (R00851, EC 2.3.1.15). Catalysed by glycerol-3-phosphate O-acyltransferase 1/2: mino (122515370); glycerol-3-phosphate O-acyltransferase 3/4: Gpat4 (122519259).
Phosphatidylethanolamine => Ethanolamine phosphate + 1,2-Diacyl-sn-glycerol. Phosphatidylethanolamine + H2O <=> 1,2-Diacyl-sn-glycerol + Ethanolamine phosphate (R02052, EC 3.1.4.62). Catalysed by ceramide phosphoethanolamine synthase / phosphatidylethanolamine phospholipase C: SMSr (122523642).
1-Acyl-sn-glycero-3-phosphoethanolamine => Phosphatidylethanolamine. Phosphatidylethanolamine + CoA <=> 1-Acyl-sn-glycero-3-phosphoethanolamine + Acyl-CoA (R04480, EC 2.3.1.23). Catalysed by lysophospholipid acyltransferase 1/2: oys.
Monolysocardiolipin => Cardiolipin. Acyl-CoA + Monolysocardiolipin <=> CoA + Cardiolipin (R09037, EC 2.3.1.-). Catalysed by lysocardiolipin and lysophospholipid acyltransferase: 122519803.
1-Acylglycerophosphoinositol => 1-Phosphatidyl-D-myo-inositol. Acyl-CoA + 1-Acylglycerophosphoinositol <=> CoA + 1-Phosphatidyl-D-myo-inositol (R09034, EC 2.3.1.-). Catalysed by lysocardiolipin and lysophospholipid acyltransferase: 122519803; lysophosphatidic acid acyltransferase / lysophosphatidylinositol acyltransferase: 122518696.
1-Acyl-sn-glycero-3-phosphoserine => Phosphatidylserine. Acyl-CoA + 1-Acyl-sn-glycero-3-phosphoserine <=> CoA + Phosphatidylserine (R09035, EC 2.3.1.-). Catalysed by lysophospholipid acyltransferase 1/2: oys.
1-Acyl-sn-glycero-3-phosphoglycerol => Phosphatidylglycerol. Acyl-CoA + 1-Acyl-sn-glycero-3-phosphoglycerol <=> CoA + Phosphatidylglycerol (R09036, EC 2.3.1.-). Catalysed by lysocardiolipin and lysophospholipid acyltransferase: 122519803.

Name of this pathway: Glycerophospholipid metabolism - Polistes fuscatus (common paper wasp)
KEGG pathway pfuc00564
Class: Metabolism > Lipid metabolism

## Modules complete in this genome
Phosphatidylcholine (PC) biosynthesis, choline => PC (M00090)
Phosphatidylethanolamine (PE) biosynthesis, ethanolamine => PE (M00092)
